Solute transport > carrier-mediated transport > APC superfamily
Lactuca sativa, MapMan bin assignment (PLAZA 5.0)

Identifier: 24.2.3
Parent bin: Solute transport > carrier-mediated transport
Child terms with annotated genes: Solute transport > carrier-mediated transport > APC superfamily > SulP family (19); Solute transport > carrier-mediated transport > APC superfamily > metal cation transporter (NRAMP) (8); Solute transport > carrier-mediated transport > APC superfamily > potassium cation transporter (HAK/KUP/KT) (16); Solute transport > carrier-mediated transport > APC superfamily > NCS-1 family (1); Solute transport > carrier-mediated transport > APC superfamily > NCS-2 family (18); Solute transport > carrier-mediated transport > APC superfamily > AAAP family (64); Solute transport > carrier-mediated transport > APC superfamily > APC family (22); Solute transport > carrier-mediated transport > APC superfamily > borate transporter (BOR) (20); Solute transport > carrier-mediated transport > APC superfamily > proton:urea symporter (DUR) (1); Solute transport > carrier-mediated transport > APC superfamily > aromatic amino acid transporter (HAAAP) (2); Solute transport > carrier-mediated transport > APC superfamily > cation:chloride co-transporter (CCC) (2)

Solute transport > carrier-mediated transport > APC superfamily > SulP family (19):
- Lsat_1_v5_gn_9_44441
- Lsat_1_v5_gn_9_44560
- Lsat_1_v5_gn_5_100940
- Lsat_1_v5_gn_9_6020
- Lsat_1_v5_gn_4_103980
- Lsat_1_v5_gn_9_66481
- Lsat_1_v5_gn_4_13981
- Lsat_1_v5_gn_1_4160
- Lsat_1_v5_gn_8_17320
- Lsat_1_v5_gn_4_159660
- Lsat_1_v5_gn_5_165501
- Lsat_1_v5_gn_7_81260
- Lsat_1_v5_gn_1_34940
- Lsat_1_v5_gn_4_66500
- Lsat_1_v5_gn_4_103621
- Lsat_1_v5_gn_9_44640
- Lsat_1_v5_gn_7_81360
- Lsat_1_v5_gn_9_6000
- Lsat_1_v5_gn_5_100980

Solute transport > carrier-mediated transport > APC superfamily > metal cation transporter (NRAMP) (8):
Lsat_1_v5_gn_4_163180, Lsat_1_v5_gn_4_87161, Lsat_1_v5_gn_6_97101, Lsat_1_v5_gn_1_23421, Lsat_1_v5_gn_2_84661, Lsat_1_v5_gn_6_97121, Lsat_1_v5_gn_1_23561, Lsat_1_v5_gn_6_97580

Solute transport > carrier-mediated transport > APC superfamily > potassium cation transporter (HAK/KUP/KT) (16):
Lsat_1_v5_gn_0_12340 Lsat_1_v5_gn_1_40820 Lsat_1_v5_gn_2_125300 Lsat_1_v5_gn_2_62380 Lsat_1_v5_gn_3_108001 Lsat_1_v5_gn_3_48061 Lsat_1_v5_gn_5_107340 Lsat_1_v5_gn_5_35380 Lsat_1_v5_gn_6_69800 Lsat_1_v5_gn_8_118021 Lsat_1_v5_gn_8_13561 Lsat_1_v5_gn_8_159581 Lsat_1_v5_gn_9_117201 Lsat_1_v5_gn_9_18980 Lsat_1_v5_gn_9_2460 Lsat_1_v5_gn_9_3221

Solute transport > carrier-mediated transport > APC superfamily > NCS-1 family (1):
- Lsat_1_v5_gn_2_20401

Solute transport > carrier-mediated transport > APC superfamily > NCS-2 family (18):
- Lsat_1_v5_gn_5_154341
- Lsat_1_v5_gn_0_47220
- Lsat_1_v5_gn_8_159900
- Lsat_1_v5_gn_1_26421
- Lsat_1_v5_gn_1_29461
- Lsat_1_v5_gn_7_25121
- Lsat_1_v5_gn_4_72821
- Lsat_1_v5_gn_2_125341
- Lsat_1_v5_gn_5_116940
- Lsat_1_v5_gn_6_114160
- Lsat_1_v5_gn_5_16921
- Lsat_1_v5_gn_5_123960
- Lsat_1_v5_gn_9_67321
- Lsat_1_v5_gn_8_119641
- Lsat_1_v5_gn_2_95521
- Lsat_1_v5_gn_6_41321
- Lsat_1_v5_gn_9_59340
- Lsat_1_v5_gn_4_123061

Solute transport > carrier-mediated transport > APC superfamily > AAAP family (64):
Lsat_1_v5_gn_0_18641, Lsat_1_v5_gn_0_8541, Lsat_1_v5_gn_1_19221, Lsat_1_v5_gn_1_31221, Lsat_1_v5_gn_2_112901, Lsat_1_v5_gn_2_120300, Lsat_1_v5_gn_2_121301, Lsat_1_v5_gn_2_73761, Lsat_1_v5_gn_2_93720, Lsat_1_v5_gn_3_100120, Lsat_1_v5_gn_3_29500, Lsat_1_v5_gn_3_46341, Lsat_1_v5_gn_3_52181, Lsat_1_v5_gn_3_52201, Lsat_1_v5_gn_3_52261, Lsat_1_v5_gn_3_66881, Lsat_1_v5_gn_4_123240, Lsat_1_v5_gn_4_173900, Lsat_1_v5_gn_4_179700, Lsat_1_v5_gn_4_179721, Lsat_1_v5_gn_4_185601, Lsat_1_v5_gn_4_18981, Lsat_1_v5_gn_4_70620, Lsat_1_v5_gn_4_70660, Lsat_1_v5_gn_4_70741,
Lsat_1_v5_gn_4_71481, Lsat_1_v5_gn_4_77821, Lsat_1_v5_gn_4_88200, Lsat_1_v5_gn_5_111921, Lsat_1_v5_gn_5_111980, Lsat_1_v5_gn_5_13860, Lsat_1_v5_gn_5_144641, Lsat_1_v5_gn_5_155160, Lsat_1_v5_gn_5_641, Lsat_1_v5_gn_6_108080, Lsat_1_v5_gn_6_109201, Lsat_1_v5_gn_6_12060, Lsat_1_v5_gn_6_42700, Lsat_1_v5_gn_6_57060, Lsat_1_v5_gn_6_57140, Lsat_1_v5_gn_7_116321, Lsat_1_v5_gn_7_1541, Lsat_1_v5_gn_7_84581, Lsat_1_v5_gn_7_84621, Lsat_1_v5_gn_8_100100, Lsat_1_v5_gn_8_125021, Lsat_1_v5_gn_8_15101, Lsat_1_v5_gn_8_20561, Lsat_1_v5_gn_8_27720, Lsat_1_v5_gn_8_36800,
Lsat_1_v5_gn_8_91840, Lsat_1_v5_gn_8_94000, Lsat_1_v5_gn_9_113941, Lsat_1_v5_gn_9_29301, Lsat_1_v5_gn_9_29820, Lsat_1_v5_gn_9_33501, Lsat_1_v5_gn_9_42081, Lsat_1_v5_gn_9_58660, Lsat_1_v5_gn_9_58680, Lsat_1_v5_gn_9_63301, Lsat_1_v5_gn_9_77480, Lsat_1_v5_gn_9_80621, Lsat_1_v5_gn_9_89580, Lsat_1_v5_gn_9_89600

Solute transport > carrier-mediated transport > APC superfamily > APC family (22):
Lsat_1_v5_gn_1_90860 Lsat_1_v5_gn_2_103660 Lsat_1_v5_gn_2_105600 Lsat_1_v5_gn_2_123281 Lsat_1_v5_gn_2_16880 Lsat_1_v5_gn_2_60101 Lsat_1_v5_gn_3_131260 Lsat_1_v5_gn_3_15341 Lsat_1_v5_gn_3_23181 Lsat_1_v5_gn_3_57021 Lsat_1_v5_gn_4_24880 Lsat_1_v5_gn_5_143240 Lsat_1_v5_gn_6_31501 Lsat_1_v5_gn_6_52101 Lsat_1_v5_gn_6_52121 Lsat_1_v5_gn_7_100640 Lsat_1_v5_gn_7_35701 Lsat_1_v5_gn_8_12100 Lsat_1_v5_gn_9_100920 Lsat_1_v5_gn_9_111560 Lsat_1_v5_gn_9_47120 Lsat_1_v5_gn_9_49820

Solute transport > carrier-mediated transport > APC superfamily > borate transporter (BOR) (20):
- Lsat_1_v5_gn_3_40300
- Lsat_1_v5_gn_7_64180
- Lsat_1_v5_gn_3_39881
- Lsat_1_v5_gn_1_42001
- Lsat_1_v5_gn_4_75041
- Lsat_1_v5_gn_1_33641
- Lsat_1_v5_gn_3_39861
- Lsat_1_v5_gn_4_104681
- Lsat_1_v5_gn_7_97200
- Lsat_1_v5_gn_4_31700
- Lsat_1_v5_gn_5_14880
- Lsat_1_v5_gn_5_32220
- Lsat_1_v5_gn_9_7340
- Lsat_1_v5_gn_4_151040
- Lsat_1_v5_gn_9_19820
- Lsat_1_v5_gn_7_70641
- Lsat_1_v5_gn_2_95441
- Lsat_1_v5_gn_3_101421
- Lsat_1_v5_gn_4_47661
- Lsat_1_v5_gn_9_19800

Solute transport > carrier-mediated transport > APC superfamily > proton:urea symporter (DUR) (1):
- Lsat_1_v5_gn_5_55660

Solute transport > carrier-mediated transport > APC superfamily > aromatic amino acid transporter (HAAAP) (2):
- Lsat_1_v5_gn_2_114281
- Lsat_1_v5_gn_5_64961

Solute transport > carrier-mediated transport > APC superfamily > cation:chloride co-transporter (CCC) (2):
- Lsat_1_v5_gn_8_147381
- Lsat_1_v5_gn_4_241
